A KEGG organism pathway
Organism: Flavihumibacter rivuli (Prokaryotes > Bacteria > Bacteroidota > Flavihumibacter)
Genes are placed on KEGG's reference pathway by orthology. The organism may not use every step.
Only part of this genome's gene assignments is listed here.

Reactions
L-Asparagine => L-Aspartate. L-Asparagine + H2O <=> L-Aspartate + Ammonia (R00485, EC 3.5.1.1). Catalysed by L-asparaginase: KJS94_09935.
3-Cyano-L-alanine => gamma-Glutamyl-beta-cyanoalanine. 3-Cyano-L-alanine + L-Glutamate <=> gamma-Glutamyl-beta-cyanoalanine + H2O (R03970, EC 2.3.2.2). Catalysed by gamma-glutamyltranspeptidase / glutathione hydrolase: ggt (KJS94_01555).
3-Aminopropiononitrile => gamma-Glutamyl-beta-aminopropiononitrile. 3-Aminopropiononitrile + L-Glutamate <=> gamma-Glutamyl-beta-aminopropiononitrile + H2O (R03971, EC 2.3.2.2). Catalysed by gamma-glutamyltranspeptidase / glutathione hydrolase: ggt.
Dhurrin => (S)-4-Hydroxymandelonitrile. Dhurrin + H2O <=> (S)-4-Hydroxymandelonitrile + beta-D-Glucose (R10035, EC 3.2.1.21). Catalysed by beta-glucosidase: KJS94_13555, bglX (KJS94_15375); beta-glucosidase: KJS94_06655.
Glycine <=> L-Serine. 5,10-Methylenetetrahydrofolate + Glycine + H2O <=> Tetrahydrofolate + L-Serine (R00945, EC 2.1.2.1). Catalysed by glycine hydroxymethyltransferase: KJS94_18135.
Prunasin => Mandelonitrile. Prunasin + H2O <=> Mandelonitrile + D-Glucose (R02558, EC 3.2.1.21). Catalysed by beta-glucosidase: KJS94_13555, bglX; beta-glucosidase: KJS94_06655.
Amygdalin => Prunasin. Prunasin + D-Glucose <=> Amygdalin + H2O (R02985, EC 3.2.1.21). Catalysed by beta-glucosidase: KJS94_13555, bglX; beta-glucosidase: KJS94_06655.
Lotaustralin => (2R)-2-Hydroxy-2-methylbutanenitrile. Lotaustralin + H2O <=> (2R)-2-Hydroxy-2-methylbutanenitrile + beta-D-Glucose (R10039, EC 3.2.1.21). Catalysed by beta-glucosidase: KJS94_13555, bglX; beta-glucosidase: KJS94_06655.
Linamarin => Acetone cyanohydrin. Linamarin + H2O <=> Acetone cyanohydrin + beta-D-Glucose (R10040, EC 3.2.1.21). Catalysed by beta-glucosidase: KJS94_13555, bglX; beta-glucosidase: KJS94_06655.

The pathway described above: Cyanoamino acid metabolism - Flavihumibacter rivuli
KEGG pathway flv00460
Class: Metabolism > Metabolism of other amino acids
